L-valine degradation in Sphingomonas melonis

Class: Amino-acid degradation. Proteins placed by automatic annotation (unreviewed entries).

Member: 3-hydroxyisobutyrate dehydrogenase (EC 1.1.1.31). Genes: HD841_000623 (A0A7Y9FK83)
  3-hydroxy-2-methylpropanoate + NAD(+) = 2-methyl-3-oxopropanoate + NADH + H(+) [RHEA:17681]
